Organism: Candidatus Kinetoplastidibacterium blastocrithidiae TCC012E. Proteins placed by automatic annotation (unreviewed entries).

Sub-pathway: succinate from succinyl-CoA (ligase route)
Step 1 of 1: succinate--CoA ligase (ADP-forming) (EC 6.2.1.5); succinate--CoA ligase (GDP-forming) (EC 6.2.1.4). Genes: sucC (BCUE_0442, M1M3A2), sucD (BCUE_0443, M1MCZ0)
  succinate + ATP + CoA = succinyl-CoA + ADP + phosphate [RHEA:17661]
  GTP + succinate + CoA = succinyl-CoA + GDP + phosphate [RHEA:22120]

Pathway: tricarboxylic acid cycle (carbohydrate metabolism) in Candidatus Kinetoplastidibacterium blastocrithidiae TCC012E.
